Disease: ICHAD syndrome
Species: Mus musculus
Database: Rat Genome Database disease ontology annotations
Description: An immune system disease characterized by onset of immunodysregulation, craniofacial anomalies, hearing impairment, athelia, and developmental delay soon after birth or in early infancy that has material basis in heterozygous gain-of-function mutation in the IKZF2 gene on chromosome 2q34. Affected individuals have recurrent, mainly respiratory, infections and may have autoimmune features.
Identifier: DOID:0070796
Synonyms: ICHAD; immunodysregulation, craniofacial anomalies, hearing impairment, athelia, and developmental delay
Parent terms: is a autosomal dominant disease; is a immune system disease; is a Amastia; is a Hearing Loss; is a Developmental Disabilities; is a Craniofacial Abnormalities
Evidence codes: ISO sequence orthology

Genes annotated directly (1):
- Ikzf2 (IKAROS family zinc finger 2): ISO from OMIM; ISO from ClinVar PMID:25741868
